# Protein biosynthesis > ribosome biogenesis > large ribosomal subunit (LSU) > LSU proteome > component RPL6

Organism: Oropetium thomaeum
Source: MapMan bin assignment (PLAZA 5.0)

Genes assigned to this bin (2):
- Ot_Chr1_g02615
- Ot_Chr6_gn36846

Identifier: 17.1.2.1.4
Parent bin: Protein biosynthesis > ribosome biogenesis > large ribosomal subunit (LSU) > LSU proteome
